MapMan bin: Chromatin organisation > chromatin structure > DNA wrapping
Species: Populus trichocarpa
Database: MapMan bin assignment (PLAZA 5.0)
Identifier: 12.1.1
Parent bin: Chromatin organisation > chromatin structure
Child terms with annotated genes: Chromatin organisation > chromatin structure > DNA wrapping > histone (H2A) (16); Chromatin organisation > chromatin structure > DNA wrapping > histone (H2B) (13); Chromatin organisation > chromatin structure > DNA wrapping > histone (H3) (14); Chromatin organisation > chromatin structure > DNA wrapping > histone (H4) (13)

Chromatin organisation > chromatin structure > DNA wrapping > histone (H2A) (16):
- LOC112323895 (histone H2AX)
- LOC18095880 (histone H2A.6)
- LOC18096145 (histone H2A variant 1)
- LOC18098681 (probable histone H2A.5)
- LOC18098846 (histone H2AX)
- LOC18099970 (histone H2A)
- LOC18107499 (probable histone H2A variant 3)
- LOC18109775 (histone H2AX)
- LOC7454316 (histone H2A variant 1)
- LOC7454400 (probable histone H2A.1)
- LOC7459008 (probable histone H2A variant 3)
- LOC7471570 (probable histone H2A variant 3)
- LOC7473316 (histone H2AX)
- LOC7481741 (probable histone H2A.5)
- LOC7494319 (probable histone H2A.3)
- LOC7495754 (probable histone H2A variant 3)

Chromatin organisation > chromatin structure > DNA wrapping > histone (H2B) (13):
LOC127905806 LOC18101997 LOC18101340 Potri.001G212200 Potri.008G030600 LOC18099399 LOC18101345 LOC7463471 LOC18101346 LOC18097592 LOC127905186 LOC7469475 LOC7468455

Chromatin organisation > chromatin structure > DNA wrapping > histone (H3) (14):
LOC7458004, LOC7455189, LOC7490669, LOC7477652, LOC7466789, LOC112326872, LOC18097281, LOC7495534, LOC112326641, LOC18096107, LOC7496045, LOC18094306, LOC18099681, LOC7493256

Chromatin organisation > chromatin structure > DNA wrapping > histone (H4) (13):
- LOC18099209 (histone H4)
- LOC7458619 (histone H4)
- LOC7461582 (histone H4)
- LOC7488973 (histone H4)
- LOC7469786 (histone H4)
- LOC18099206 (histone H4)
- LOC18100499 (histone H4)
- Potri.002G143850
- LOC7488974 (histone H4)
- LOC7480180 (histone H4)
- LOC7480176 (histone H4)
- LOC7495538 (histone H4)
- Potri.010G214000
